One subsystem of EMBL GEMs Dyadobacter koreensis DSM 19938, a genome-scale metabolic model of Dyadobacter koreensis DSM 19938: 6 reactions and 4 genes.
The model file names no subsystems; reactions are grouped by the subsystem or pathway that their identifiers have in BiGG, VMH, KEGG or MetaCyc, so a group may be only a fragment of its pathway.

- CoA + H2O => 2 H+ + Pantetheine 4'-phosphate + Adenosine 3',5'-bisphosphate in the cytosol. Acyl Carrier Protein Synthase (EC 3.6.1.-), encoded by WP_090333785.1.
- 2 S-Adenosyl-L-methionine + Coproporphyrinogen III + 2 NADPH + 2 Ferredoxin (oxidized form 4:2) => 2 CO2 + 2 5'-Deoxyadenosine + 2 H+ + 2 L-Methionine + 2 NADP+ + Protoporphyrinogen IX + 2 Ferredoxin (reduced form 4:2) in the cytosol. Oxygen Independent coproporphyrinogen-III oxidase, encoded by WP_090334954.1.
- 4-Amino-5-hydroxymethyl-2-methylpyrimidine + CTP => 4-Amino-2-methyl-5-phosphomethylpyrimidine + CDP + H+ in the cytosol. Hydroxymethylpyrimidine kinase (CTP), encoded by WP_090335345.1.
- 4-Amino-5-hydroxymethyl-2-methylpyrimidine + UTP => 4-Amino-2-methyl-5-phosphomethylpyrimidine + H+ + UDP in the cytosol. Hydroxymethylpyrimidine kinase (UTP), encoded by WP_090335345.1.
- 4-Amino-5-hydroxymethyl-2-methylpyrimidine + GTP => 4-Amino-2-methyl-5-phosphomethylpyrimidine + GDP + H+ in the cytosol. Hydroxymethylpyrimidine kinase (GTP), encoded by WP_090335345.1.
- D-4'-Phosphopantothenate + CTP + L-Cysteine => N-((R)-4-Phosphopantothenoyl)-L-cysteine + CDP + H+ + Phosphate in the cytosol. Phosphopantothenate-cysteine ligase (EC 6.3.2.5), encoded by WP_090341735.1.

Genes: WP_090333785.1, WP_090334954.1, WP_090335345.1, WP_090341735.1

Subsystem: Vitamins and Cofactor Biosynthesis